One subsystem of Path2Models BMID000000140258, a genome-scale metabolic model of Branchiostoma floridae: 1 reaction and 2 genes.
The model assigns no subsystems; reactions are grouped by the KEGG pathway of their KEGG reaction, so a group may be only a fragment of its pathway. Arrows are two-way because the pipeline did not curate directions.

reaction | equation | compartment | EC | gene rule | PMID
Acetyl-CoA:carbon-dioxide ligase (ADP-forming) | H(+) + malonyl-CoA(5-) + ADP + phosphate <=> acetyl-CoA(4-) + ATP + bicarbonate | intracellular | 6.4.1.2 | BRAFLDRAFT_58861 or BRAFLDRAFT_80158 | -

Subsystem: Aflatoxin biosynthesis